Organism: Prunus mume
Source: PlantRegMap
Method: promoter motif matches that lie in conserved elements or pass the FunTFBS conservation filter

Targets with a functional binding site (FunTFBS) (4):
LOC103323912, LOC103330341, LOC103337256, LOC103344235

Targets with a motif in a conserved element (29):
LOC103319407, LOC103319949, LOC103320339, LOC103320453, LOC103320486, LOC103320770, LOC103321431, LOC103321580, LOC103322140, LOC103322825, LOC103323500, LOC103323601, LOC103324370, LOC103327744, LOC103329781, LOC103331010, LOC103331180, LOC103332433, LOC103332872, LOC103334410, LOC103334864, LOC103334898, LOC103336597, LOC103337781, LOC103337990,
LOC103339404, LOC103339954, LOC103344599, LOC107880434

Regulon: LOC103331726 targets
